Pathway: Inositol phosphate metabolism - Pseudomonas fortuita
KEGG pathway pfou00562
Organism: Pseudomonas fortuita (Prokaryotes > Bacteria > other Gammaproteobacteria > Pseudomonas)
Projected from a reference pathway through KEGG orthologs, so not all of it need apply to this organism.
Class: Metabolism > Carbohydrate metabolism

Reactions
* 1D-myo-Inositol 3-phosphate => myo-Inositol. 1D-myo-Inositol 3-phosphate + H2O <=> myo-Inositol + Orthophosphate (R01187, EC 3.1.3.25). Catalysed by myo-inositol-1(or 4)-monophosphatase: suhB (OZ911_04305).
* Inositol 1-phosphate => myo-Inositol. Inositol 1-phosphate + H2O <=> myo-Inositol + Orthophosphate (R01185, EC 3.1.3.25). Catalysed by myo-inositol-1(or 4)-monophosphatase: suhB.
* 3-Oxopropanoate => Acetyl-CoA. 3-Oxopropanoate + CoA + NAD+ <=> Acetyl-CoA + CO2 + NADH + H+ (R00705, EC 1.2.1.18, 1.2.1.27). Catalysed by malonate-semialdehyde dehydrogenase (acetylating) / methylmalonate-semialdehyde dehydrogenase: OZ911_03215, OZ911_24525.
* 3-Oxopropanoate => Acetyl-CoA. 3-Oxopropanoate + CoA + NADP+ <=> Acetyl-CoA + CO2 + NADPH + H+ (R00706, EC 1.2.1.18). Catalysed by malonate-semialdehyde dehydrogenase (acetylating) / methylmalonate-semialdehyde dehydrogenase: OZ911_03215, OZ911_24525.
* Glycerone phosphate => D-Glyceraldehyde 3-phosphate. D-Glyceraldehyde 3-phosphate <=> Glycerone phosphate (R01015, EC 5.3.1.1). Catalysed by triosephosphate isomerase (TIM): tpiA (OZ911_24810).
* myo-Inositol 4-phosphate => myo-Inositol. myo-Inositol 4-phosphate + H2O <=> myo-Inositol + Orthophosphate (R01186, EC 3.1.3.25). Catalysed by myo-inositol-1(or 4)-monophosphatase: suhB.
